Organism: Succinivibrio dextrinosolvens ASCUSBF53, genome GCF_016747875.1 (Gammaproteobacteria); 5 of 7 orthologous groups of one pathway present.

- RidA, Enamine deaminase RidA (COG0251; EC 3.5.99.10): JKJ12_RS00500 (WP_078929375.1, 127 aa)
- NfnB, Malonic semialdehyde reductase (COG0778; EC 1.1.1.298): JKJ12_RS05035 (WP_202108971.1, 173 aa), JKJ12_RS08155 (WP_202107945.1, 164 aa), JKJ12_RS09655 (WP_202108128.1, 177 aa), JKJ12_RS10970 (WP_078928763.1, 214 aa)
- YdfG, 3-hydroxy acid dehydrogenase (COG4221; 1.1.1.298;EC 1.1.1.381): JKJ12_RS07195 (WP_202107813.1, 258 aa), JKJ12_RS12465 (WP_272898743.1, 125 aa), JKJ12_RS12470 (WP_272898744.1, 134 aa)
- RutF, NADH-flavin reductase (COG1853; EC 1.5.1.42): JKJ12_RS02625 (WP_202108652.1, 184 aa)
- UraA, Xanthine/uracil permease (COG2233): JKJ12_RS07130 (WP_202107803.1, 399 aa), JKJ12_RS07695 (WP_202107871.1, 444 aa)
Not found in this genome: SsuD (COG2141), PncA (COG1335)

Pathway or system: Pyrimidine degradation.
